Tetrahydrofolate biosynthesis in Plasmodium berghei ANKA

Class: Cofactor biosynthesis. Proteins placed by automatic annotation (unreviewed entries).

Sub-pathway: 4-aminobenzoate from chorismate
Step 1 of 2: aminodeoxychorismate synthase (EC 2.6.1.85). Genes: PBANKA_0823300 (A0A509AKS0)
  chorismate + L-glutamine = 4-amino-4-deoxychorismate + L-glutamate [RHEA:11672]

Sub-pathway: 5,6,7,8-tetrahydrofolate from 7,8-dihydrofolate
Step 1 of 1: dihydrofolate reductase (EC 1.5.1.3); thymidylate synthase (EC 2.1.1.45). Genes: PBANKA_0719300 (A0A509AMZ1)
  (6S)-5,6,7,8-tetrahydrofolate + NADP(+) = 7,8-dihydrofolate + NADPH + H(+) [RHEA:15009]
  dUMP + (6R)-5,10-methylene-5,6,7,8-tetrahydrofolate = 7,8-dihydrofolate + dTMP [RHEA:12104]

Not placed at a step:
Other members. Genes: PBANKA_1426700 (A0A509ASR9)
